Clusters of the STRING functional association network
Organism: Laodelphax striatellus

Ubiquitin-dependent protein catabolic process via the N-end rule pathway, and N-terminal glutamine amidase: A0A482WF07 (Uncharacterized protein); A0A482WHX8 (E3 ubiquitin-protein ligase); A0A482WI29 (E3 ubiquitin-protein ligase); A0A482X0S2 (Uncharacterized protein); A0A482X1J2 (Arginyl-tRNA--protein transferase 1); A0A482XQ32 (Nt_Gln_amidase domain-containing protein); A0A482XWC7 (E3 ubiquitin-protein ligase)
Domain of unknown function DUF3517, and Transforming growth factor beta receptor signaling pathway: A0A482WFC9 (Uncharacterized protein); A0A482WFP2 (Protein kinase domain-containing protein); A0A482WU24 (USP domain-containing protein); A0A482WZ59 (Uncharacterized protein); A0A482XH48 (Uncharacterized protein)
Mostly uncharacterized, incl. Evoked neurotransmitter secretion, and NEDD8 ultimate buster 1: A0A482WEK7 (G_PROTEIN_RECEP_F1_2 domain-containing protein); A0A482WEY6 (Peptidylprolyl isomerase); A0A482WFX4 (Uncharacterized protein); A0A482WHY9 (Uncharacterized protein); A0A482WMR1 (Uncharacterized protein); A0A482WP84 (LETM1 domain-containing protein); A0A482WQG0 (Uncharacterized protein); A0A482WQZ5 (RBR-type E3 ubiquitin transferase); A0A482WR23 (Uncharacterized protein); A0A482WS15 (B30.2/SPRY domain-containing protein); A0A482WTL6 (Uncharacterized protein); A0A482WW43 (Uncharacterized protein); A0A482WWC4 (Uncharacterized protein); A0A482WYW5 (Uncharacterized protein); A0A482WZ97 (Uncharacterized protein); A0A482WZR3 (DUF1279 domain-containing protein); A0A482X3Q3 (DUF4797 domain-containing protein); A0A482X3V9 (Uncharacterized protein); A0A482X554 (Uncharacterized protein); A0A482X5K3 (WD_REPEATS_REGION domain-containing protein); A0A482X772 (Uncharacterized protein); A0A482X853 (Uncharacterized protein); A0A482XA17 (Uncharacterized protein); A0A482XAG2 (Uncharacterized protein); A0A482XAM2 (Protein kinase domain-containing protein); A0A482XB54 (Uncharacterized protein); A0A482XBM4 (TMEM132D_C domain-containing protein); A0A482XCU8 (Uncharacterized protein); A0A482XD69 (Uncharacterized protein); A0A482XDB1 (Uncharacterized protein); A0A482XHK2 (Uncharacterized protein); A0A482XJ68 (Uncharacterized protein); A0A482XJU5 (AIP3 domain-containing protein); A0A482XJY0 (Uncharacterized protein); A0A482XKL7 (Uncharacterized protein); A0A482XL25 (MYND-type domain-containing protein); A0A482XLL0 (Glycosyltransferase family 92 protein); A0A482XLQ5 (Uncharacterized protein); A0A482XNC8 (Uncharacterized protein); A0A482XQ76 (Letm1 RBD domain-containing protein); A0A482XS18 (Ubiquitin-like domain-containing protein)
Mixed, incl. Evoked neurotransmitter secretion, and NEDD8 ultimate buster 1: A0A482WEY6 (Peptidylprolyl isomerase); A0A482WFX4 (Uncharacterized protein); A0A482WHY9 (Uncharacterized protein); A0A482WMR1 (Uncharacterized protein); A0A482WP84 (LETM1 domain-containing protein); A0A482WQG0 (Uncharacterized protein); A0A482WZ97 (Uncharacterized protein); A0A482WZR3 (DUF1279 domain-containing protein); A0A482X3V9 (Uncharacterized protein); A0A482X554 (Uncharacterized protein); A0A482X5K3 (WD_REPEATS_REGION domain-containing protein); A0A482X772 (Uncharacterized protein); A0A482X853 (Uncharacterized protein); A0A482XA17 (Uncharacterized protein); A0A482XAG2 (Uncharacterized protein); A0A482XAM2 (Protein kinase domain-containing protein); A0A482XDB1 (Uncharacterized protein); A0A482XJ68 (Uncharacterized protein); A0A482XLQ5 (Uncharacterized protein); A0A482XQ76 (Letm1 RBD domain-containing protein); A0A482XS18 (Ubiquitin-like domain-containing protein)
Mixed, incl. Evoked neurotransmitter secretion, and NEDD8 ultimate buster 1: A0A482WEY6 (Peptidylprolyl isomerase); A0A482WHY9 (Uncharacterized protein); A0A482WMR1 (Uncharacterized protein); A0A482WQG0 (Uncharacterized protein); A0A482WZ97 (Uncharacterized protein); A0A482X3V9 (Uncharacterized protein); A0A482X554 (Uncharacterized protein); A0A482X5K3 (WD_REPEATS_REGION domain-containing protein); A0A482X772 (Uncharacterized protein); A0A482X853 (Uncharacterized protein); A0A482XA17 (Uncharacterized protein); A0A482XAM2 (Protein kinase domain-containing protein); A0A482XDB1 (Uncharacterized protein); A0A482XJ68 (Uncharacterized protein); A0A482XS18 (Ubiquitin-like domain-containing protein)
Mixed, incl. NEDD8 ultimate buster 1, and L-arginine transmembrane transporter activity: A0A482WEY6 (Peptidylprolyl isomerase); A0A482WHY9 (Uncharacterized protein); A0A482WQG0 (Uncharacterized protein); A0A482WZ97 (Uncharacterized protein); A0A482X3V9 (Uncharacterized protein); A0A482X772 (Uncharacterized protein); A0A482XA17 (Uncharacterized protein); A0A482XAM2 (Protein kinase domain-containing protein); A0A482XDB1 (Uncharacterized protein); A0A482XS18 (Ubiquitin-like domain-containing protein)
NEDD8 ultimate buster 1, and Regulation of neuronal synaptic plasticity: A0A482WHY9 (Uncharacterized protein); A0A482WQG0 (Uncharacterized protein); A0A482X772 (Uncharacterized protein); A0A482XAM2 (Protein kinase domain-containing protein); A0A482XS18 (Ubiquitin-like domain-containing protein)
Mixed, incl. LETM1/MDM38-like, and Protein FAM210A/B-like: A0A482WFX4 (Uncharacterized protein); A0A482WP84 (LETM1 domain-containing protein); A0A482WZR3 (DUF1279 domain-containing protein); A0A482XAG2 (Uncharacterized protein); A0A482XLQ5 (Uncharacterized protein); A0A482XQ76 (Letm1 RBD domain-containing protein)
Mixed, incl. Transmembrane protein 132, and Actin interacting protein 3: A0A482WEK7 (G_PROTEIN_RECEP_F1_2 domain-containing protein); A0A482WR23 (Uncharacterized protein); A0A482WS15 (B30.2/SPRY domain-containing protein); A0A482WW43 (Uncharacterized protein); A0A482WWC4 (Uncharacterized protein); A0A482WYW5 (Uncharacterized protein); A0A482XB54 (Uncharacterized protein); A0A482XBM4 (TMEM132D_C domain-containing protein); A0A482XCU8 (Uncharacterized protein); A0A482XD69 (Uncharacterized protein); A0A482XHK2 (Uncharacterized protein); A0A482XJU5 (AIP3 domain-containing protein); A0A482XJY0 (Uncharacterized protein); A0A482XL25 (MYND-type domain-containing protein); A0A482XLL0 (Glycosyltransferase family 92 protein); A0A482XNC8 (Uncharacterized protein)
Transmembrane protein 132, and Actin interacting protein 3: A0A482WWC4 (Uncharacterized protein); A0A482WYW5 (Uncharacterized protein); A0A482XB54 (Uncharacterized protein); A0A482XBM4 (TMEM132D_C domain-containing protein); A0A482XNC8 (Uncharacterized protein)
Mixed, incl. Actin interacting protein 3, and Ecdysis-triggering hormone receptor activity: A0A482WEK7 (G_PROTEIN_RECEP_F1_2 domain-containing protein); A0A482XCU8 (Uncharacterized protein); A0A482XHK2 (Uncharacterized protein); A0A482XJU5 (AIP3 domain-containing protein); A0A482XJY0 (Uncharacterized protein)
Mixed, incl. O-glycosylation of TSR domain-containing proteins, and Protein furry/Tao3/Mor2: obp2 (Odorant binding protein 2); A0A482WEV4 (Uncharacterized protein); A0A482WGB1 (Uncharacterized protein); A0A482WGB4 (Uncharacterized protein); A0A482WGE8 (Uncharacterized protein); A0A482WHE6 (Uncharacterized protein); A0A482WIV1 (Uncharacterized protein); A0A482WJA7 (Uncharacterized protein); A0A482WMP5 (Uncharacterized protein); A0A482WMQ2 (Uncharacterized protein); A0A482WMR7 (Uncharacterized protein); A0A482WQ19 (BPTI/Kunitz inhibitor domain-containing protein); A0A482WRB9 (Uncharacterized protein); A0A482WRF1 (Uncharacterized protein); A0A482WS88 (RING-type domain-containing protein); A0A482WW72 (Uncharacterized protein); A0A482WW89 (Uncharacterized protein); A0A482WXZ0 (FYVE-type domain-containing protein); A0A482WY43 (Uncharacterized protein); A0A482WZD3 (Uncharacterized protein); A0A482WZI6 (Uncharacterized protein); A0A482X0E0 (PLAC domain-containing protein); A0A482X0H9 (Uncharacterized protein); A0A482X0J0 (Apple domain-containing protein); A0A482X3D0 (MOR2-PAG1_mid domain-containing protein); A0A482X3G3 (ADAM_spacer1 domain-containing protein); A0A482X420 (Uncharacterized protein); A0A482X5I7 (Peptidase M12B domain-containing protein); A0A482X5J7 (Uncharacterized protein); A0A482X679 (Uncharacterized protein); A0A482X6M0 (Uncharacterized protein); A0A482X6R1 (Uncharacterized protein); A0A482X7J8 (Uncharacterized protein); A0A482X7Q7 (Peptidase S1 domain-containing protein); A0A482X8A3 (Sacchrp_dh_NADP domain-containing protein); A0A482X8N7 (CAP10 domain-containing protein); A0A482X8N8 (Sacchrp_dh_NADP domain-containing protein); A0A482X981 (Uncharacterized protein); A0A482XAK7 (PAM2 domain-containing protein); A0A482XCU4 (Spondin domain-containing protein); A0A482XCY7 (Uncharacterized protein); A0A482XF08 (Peptidase M12B domain-containing protein); A0A482XF09 (Uncharacterized protein); A0A482XFR6 (Uncharacterized protein); A0A482XHE9 (Uncharacterized protein); A0A482XHG7 (MOR2-PAG1_C domain-containing protein); A0A482XKN4 (Uncharacterized protein); A0A482XL20 (BPTI/Kunitz inhibitor domain-containing protein); A0A482XLN3 (SF3 helicase domain-containing protein); A0A482XPV7 (3'-5' exonuclease domain-containing protein); A0A482XRN4 (Uncharacterized protein)
Mixed, incl. O-glycosylation of TSR domain-containing proteins, and O-glycan processing: A0A482WEV4 (Uncharacterized protein); A0A482WGB1 (Uncharacterized protein); A0A482WGB4 (Uncharacterized protein); A0A482WGE8 (Uncharacterized protein); A0A482WJA7 (Uncharacterized protein); A0A482WMP5 (Uncharacterized protein); A0A482WMR7 (Uncharacterized protein); A0A482WQ19 (BPTI/Kunitz inhibitor domain-containing protein); A0A482WS88 (RING-type domain-containing protein); A0A482WW72 (Uncharacterized protein); A0A482WW89 (Uncharacterized protein); A0A482WXZ0 (FYVE-type domain-containing protein); A0A482WZD3 (Uncharacterized protein); A0A482WZI6 (Uncharacterized protein); A0A482X0E0 (PLAC domain-containing protein); A0A482X0H9 (Uncharacterized protein); A0A482X0J0 (Apple domain-containing protein); A0A482X3G3 (ADAM_spacer1 domain-containing protein); A0A482X420 (Uncharacterized protein); A0A482X5I7 (Peptidase M12B domain-containing protein); A0A482X679 (Uncharacterized protein); A0A482X6M0 (Uncharacterized protein); A0A482X6R1 (Uncharacterized protein); A0A482X7J8 (Uncharacterized protein); A0A482X7Q7 (Peptidase S1 domain-containing protein); A0A482X8N7 (CAP10 domain-containing protein); A0A482XCU4 (Spondin domain-containing protein); A0A482XF08 (Peptidase M12B domain-containing protein); A0A482XF09 (Uncharacterized protein); A0A482XFR6 (Uncharacterized protein); A0A482XHE9 (Uncharacterized protein); A0A482XKN4 (Uncharacterized protein); A0A482XL20 (BPTI/Kunitz inhibitor domain-containing protein); A0A482XPV7 (3'-5' exonuclease domain-containing protein)
O-glycosylation of TSR domain-containing proteins, and O-glycan processing: A0A482WEV4 (Uncharacterized protein); A0A482WGB4 (Uncharacterized protein); A0A482WJA7 (Uncharacterized protein); A0A482WMP5 (Uncharacterized protein); A0A482WMR7 (Uncharacterized protein); A0A482WQ19 (BPTI/Kunitz inhibitor domain-containing protein); A0A482WW72 (Uncharacterized protein); A0A482WW89 (Uncharacterized protein); A0A482WZD3 (Uncharacterized protein); A0A482WZI6 (Uncharacterized protein); A0A482X0E0 (PLAC domain-containing protein); A0A482X0H9 (Uncharacterized protein); A0A482X0J0 (Apple domain-containing protein); A0A482X3G3 (ADAM_spacer1 domain-containing protein); A0A482X5I7 (Peptidase M12B domain-containing protein); A0A482X679 (Uncharacterized protein); A0A482X6R1 (Uncharacterized protein); A0A482X7J8 (Uncharacterized protein); A0A482X7Q7 (Peptidase S1 domain-containing protein); A0A482X8N7 (CAP10 domain-containing protein); A0A482XCU4 (Spondin domain-containing protein); A0A482XF08 (Peptidase M12B domain-containing protein); A0A482XHE9 (Uncharacterized protein); A0A482XKN4 (Uncharacterized protein); A0A482XL20 (BPTI/Kunitz inhibitor domain-containing protein)
O-glycosylation of TSR domain-containing proteins: A0A482WGB4 (Uncharacterized protein); A0A482WJA7 (Uncharacterized protein); A0A482WMP5 (Uncharacterized protein); A0A482WMR7 (Uncharacterized protein); A0A482WQ19 (BPTI/Kunitz inhibitor domain-containing protein); A0A482WW89 (Uncharacterized protein); A0A482WZI6 (Uncharacterized protein); A0A482X0E0 (PLAC domain-containing protein); A0A482X3G3 (ADAM_spacer1 domain-containing protein); A0A482X5I7 (Peptidase M12B domain-containing protein); A0A482X679 (Uncharacterized protein); A0A482X7J8 (Uncharacterized protein); A0A482XCU4 (Spondin domain-containing protein); A0A482XF08 (Peptidase M12B domain-containing protein); A0A482XHE9 (Uncharacterized protein); A0A482XKN4 (Uncharacterized protein); A0A482XL20 (BPTI/Kunitz inhibitor domain-containing protein)
O-glycosylation of TSR domain-containing proteins: A0A482WMR7 (Uncharacterized protein); A0A482WW89 (Uncharacterized protein); A0A482WZI6 (Uncharacterized protein); A0A482X0E0 (PLAC domain-containing protein); A0A482X3G3 (ADAM_spacer1 domain-containing protein); A0A482X5I7 (Peptidase M12B domain-containing protein); A0A482X679 (Uncharacterized protein); A0A482X7J8 (Uncharacterized protein); A0A482XCU4 (Spondin domain-containing protein); A0A482XF08 (Peptidase M12B domain-containing protein); A0A482XKN4 (Uncharacterized protein)
PLAC (protease and lacunin) domain, and ADAMTS/ADAMTS-like, cysteine-rich domain 3: A0A482WMR7 (Uncharacterized protein); A0A482WW89 (Uncharacterized protein); A0A482WZI6 (Uncharacterized protein); A0A482X0E0 (PLAC domain-containing protein); A0A482X3G3 (ADAM_spacer1 domain-containing protein); A0A482XKN4 (Uncharacterized protein)
O-glycan processing: A0A482WEV4 (Uncharacterized protein); A0A482WW72 (Uncharacterized protein); A0A482X0H9 (Uncharacterized protein); A0A482X6R1 (Uncharacterized protein); A0A482X8N7 (CAP10 domain-containing protein)
Mixed, incl. Regulation of epidermal growth factor-activated receptor activity, and 3-5 exonuclease: A0A482WGB1 (Uncharacterized protein); A0A482WXZ0 (FYVE-type domain-containing protein); A0A482X420 (Uncharacterized protein); A0A482X6M0 (Uncharacterized protein); A0A482XF09 (Uncharacterized protein); A0A482XFR6 (Uncharacterized protein); A0A482XPV7 (3'-5' exonuclease domain-containing protein)
Mixed, incl. Protein furry/Tao3/Mor2, and Saccharopine dehydrogenase NADP binding domain: obp2 (Odorant binding protein 2); A0A482WHE6 (Uncharacterized protein); A0A482WIV1 (Uncharacterized protein); A0A482WMQ2 (Uncharacterized protein); A0A482WRB9 (Uncharacterized protein); A0A482WRF1 (Uncharacterized protein); A0A482WY43 (Uncharacterized protein); A0A482X3D0 (MOR2-PAG1_mid domain-containing protein); A0A482X5J7 (Uncharacterized protein); A0A482X8A3 (Sacchrp_dh_NADP domain-containing protein); A0A482X8N8 (Sacchrp_dh_NADP domain-containing protein); A0A482X981 (Uncharacterized protein); A0A482XAK7 (PAM2 domain-containing protein); A0A482XCY7 (Uncharacterized protein); A0A482XHG7 (MOR2-PAG1_C domain-containing protein); A0A482XLN3 (SF3 helicase domain-containing protein); A0A482XRN4 (Uncharacterized protein)
Protein furry/Tao3/Mor2: A0A482WRF1 (Uncharacterized protein); A0A482X3D0 (MOR2-PAG1_mid domain-containing protein); A0A482X5J7 (Uncharacterized protein); A0A482XHG7 (MOR2-PAG1_C domain-containing protein); A0A482XRN4 (Uncharacterized protein)
Mixed, incl. Helicase, superfamily 3, DNA virus, and Insect pheromone/odorant binding protein domains.: obp2 (Odorant binding protein 2); A0A482WRB9 (Uncharacterized protein); A0A482WY43 (Uncharacterized protein); A0A482X981 (Uncharacterized protein); A0A482XLN3 (SF3 helicase domain-containing protein)
Leak channel activity, and Na+ channel auxiliary subunit TipE: A0A482WFB6 (Uncharacterized protein); A0A482WGC2 (Ion_trans_2 domain-containing protein); A0A482WH34 (Ion_trans_2 domain-containing protein); A0A482WJT7 (Uncharacterized protein); A0A482WKG7 (Uncharacterized protein); A0A482WPF9 (Uncharacterized protein); A0A482WR79 (DUF4808 domain-containing protein); A0A482WSC5 (Uncharacterized protein); A0A482WT64 (Uncharacterized protein); A0A482WUG5 (Uncharacterized protein); A0A482WVB8 (Ion_trans_2 domain-containing protein); A0A482WWM8 (Ion_trans_2 domain-containing protein); A0A482WWP9 (IGFBP N-terminal domain-containing protein); A0A482WWQ8 (DUF3421 domain-containing protein); A0A482WXD8 (SEC7 domain-containing protein); A0A482WZC3 (Uncharacterized protein); A0A482X0A2 (Anoctamin); A0A482X0J9 (Uncharacterized protein); A0A482X1W1 (Uncharacterized protein); A0A482X2B9 (Homeobox domain-containing protein); A0A482X2I3 (Uncharacterized protein); A0A482X484 (Uncharacterized protein); A0A482X5K9 (Ion_trans_2 domain-containing protein); A0A482X5M6 (Uncharacterized protein); A0A482X601 (Uncharacterized protein); A0A482X654 (Uncharacterized protein); A0A482X6B7 (Uncharacterized protein); A0A482X886 (Uncharacterized protein); A0A482X9B6 (Uncharacterized protein); A0A482X9M2 (Uncharacterized protein); A0A482XC48 (Uncharacterized protein); A0A482XCY6 (Uncharacterized protein); A0A482XDE3 (Uncharacterized protein); A0A482XDN2 (Uncharacterized protein); A0A482XGC5 (Uncharacterized protein); A0A482XNI5 (Uncharacterized protein); A0A482XP73 (Uncharacterized protein); A0A482XQK8 (Uncharacterized protein); A0A482XQX5 (Uncharacterized protein); A0A482XT56 (Uncharacterized protein)
Leak channel activity, and Mon2/Sec7/BIG1-like, HDS: A0A482WFB6 (Uncharacterized protein); A0A482WGC2 (Ion_trans_2 domain-containing protein); A0A482WH34 (Ion_trans_2 domain-containing protein); A0A482WJT7 (Uncharacterized protein); A0A482WKG7 (Uncharacterized protein); A0A482WPF9 (Uncharacterized protein); A0A482WSC5 (Uncharacterized protein); A0A482WT64 (Uncharacterized protein); A0A482WUG5 (Uncharacterized protein); A0A482WVB8 (Ion_trans_2 domain-containing protein); A0A482WWM8 (Ion_trans_2 domain-containing protein); A0A482WWQ8 (DUF3421 domain-containing protein); A0A482WXD8 (SEC7 domain-containing protein); A0A482WZC3 (Uncharacterized protein); A0A482X0A2 (Anoctamin); A0A482X0J9 (Uncharacterized protein); A0A482X1W1 (Uncharacterized protein); A0A482X2B9 (Homeobox domain-containing protein); A0A482X2I3 (Uncharacterized protein); A0A482X5K9 (Ion_trans_2 domain-containing protein); A0A482X5M6 (Uncharacterized protein); A0A482X601 (Uncharacterized protein); A0A482X654 (Uncharacterized protein); A0A482X6B7 (Uncharacterized protein); A0A482X886 (Uncharacterized protein); A0A482X9B6 (Uncharacterized protein); A0A482X9M2 (Uncharacterized protein); A0A482XGC5 (Uncharacterized protein); A0A482XNI5 (Uncharacterized protein); A0A482XP73 (Uncharacterized protein); A0A482XQK8 (Uncharacterized protein); A0A482XQX5 (Uncharacterized protein); A0A482XT56 (Uncharacterized protein)
Leak channel activity: A0A482WFB6 (Uncharacterized protein); A0A482WGC2 (Ion_trans_2 domain-containing protein); A0A482WH34 (Ion_trans_2 domain-containing protein); A0A482WJT7 (Uncharacterized protein); A0A482WPF9 (Uncharacterized protein); A0A482WUG5 (Uncharacterized protein); A0A482WVB8 (Ion_trans_2 domain-containing protein); A0A482WWM8 (Ion_trans_2 domain-containing protein); A0A482X0A2 (Anoctamin); A0A482X0J9 (Uncharacterized protein); A0A482X1W1 (Uncharacterized protein); A0A482X2I3 (Uncharacterized protein); A0A482X5K9 (Ion_trans_2 domain-containing protein); A0A482X5M6 (Uncharacterized protein); A0A482X601 (Uncharacterized protein); A0A482X654 (Uncharacterized protein); A0A482X9B6 (Uncharacterized protein); A0A482X9M2 (Uncharacterized protein); A0A482XGC5 (Uncharacterized protein); A0A482XNI5 (Uncharacterized protein); A0A482XP73 (Uncharacterized protein)
Tandem pore domain potassium channels: A0A482WFB6 (Uncharacterized protein); A0A482WH34 (Ion_trans_2 domain-containing protein); A0A482WJT7 (Uncharacterized protein); A0A482WPF9 (Uncharacterized protein); A0A482WUG5 (Uncharacterized protein); A0A482WVB8 (Ion_trans_2 domain-containing protein); A0A482WWM8 (Ion_trans_2 domain-containing protein); A0A482X0J9 (Uncharacterized protein); A0A482X1W1 (Uncharacterized protein); A0A482X2I3 (Uncharacterized protein); A0A482X5K9 (Ion_trans_2 domain-containing protein); A0A482X5M6 (Uncharacterized protein); A0A482X9B6 (Uncharacterized protein); A0A482X9M2 (Uncharacterized protein); A0A482XGC5 (Uncharacterized protein); A0A482XNI5 (Uncharacterized protein)
Tandem pore domain potassium channels: A0A482WH34 (Ion_trans_2 domain-containing protein); A0A482WJT7 (Uncharacterized protein); A0A482WPF9 (Uncharacterized protein); A0A482WUG5 (Uncharacterized protein); A0A482WWM8 (Ion_trans_2 domain-containing protein); A0A482X0J9 (Uncharacterized protein); A0A482X2I3 (Uncharacterized protein); A0A482X5K9 (Ion_trans_2 domain-containing protein); A0A482X9B6 (Uncharacterized protein); A0A482X9M2 (Uncharacterized protein); A0A482XNI5 (Uncharacterized protein)
Two pore domain potassium channel: A0A482WH34 (Ion_trans_2 domain-containing protein); A0A482X0J9 (Uncharacterized protein); A0A482X2I3 (Uncharacterized protein); A0A482X9B6 (Uncharacterized protein); A0A482X9M2 (Uncharacterized protein); A0A482XNI5 (Uncharacterized protein)
Mixed, incl. Mon2/Sec7/BIG1-like, HDS, and Juvenile hormone binding protein domains in insects.: A0A482WKG7 (Uncharacterized protein); A0A482WXD8 (SEC7 domain-containing protein); A0A482WZC3 (Uncharacterized protein); A0A482X2B9 (Homeobox domain-containing protein); A0A482X6B7 (Uncharacterized protein); A0A482X886 (Uncharacterized protein); A0A482XQK8 (Uncharacterized protein)
Na+ channel auxiliary subunit TipE: A0A482WWP9 (IGFBP N-terminal domain-containing protein); A0A482XC48 (Uncharacterized protein); A0A482XCY6 (Uncharacterized protein); A0A482XDE3 (Uncharacterized protein); A0A482XDN2 (Uncharacterized protein)
Toll-like receptor, and Juvenile hormone binding protein domains in insects.: A0A482WMR0 (Uncharacterized protein); A0A482WNV6 (Uncharacterized protein); A0A482WQI0 (Uncharacterized protein); A0A482WU03 (TIR domain-containing protein); A0A482X042 (Uncharacterized protein)
SUMO is transferred from E1 to E2 (UBE2I, UBC9), and Antimicrobial peptides: A0A482WF49 (Uncharacterized protein); A0A482WF70 (MADF domain-containing protein); A0A482WFH4 (MADF domain-containing protein); A0A482WFR0 (Rab-GAP TBC domain-containing protein); A0A482WHG7 (MADF domain-containing protein); A0A482WJ01 (Uncharacterized protein); A0A482WJW0 (MADF domain-containing protein); A0A482WK20 (MADF domain-containing protein); A0A482WK68 (Uncharacterized protein); A0A482WMR3 (Uncharacterized protein); A0A482WMY4 (Uncharacterized protein); A0A482WQX3 (Uncharacterized protein); A0A482WRA3 (HTH psq-type domain-containing protein); A0A482WWA0 (MADF domain-containing protein); A0A482WXH4 (Uncharacterized protein); A0A482WZ25 (Uncharacterized protein); A0A482WZM4 (MADF domain-containing protein); A0A482WZW0 (Uncharacterized protein); A0A482WZY1 (Uncharacterized protein); A0A482WZZ7 (Uncharacterized protein); A0A482X058 (Uncharacterized protein); A0A482X091 (Uncharacterized protein); A0A482X4G2 (BESS domain-containing protein); A0A482X5T5 (Uncharacterized protein); A0A482X5X6 (BESS domain-containing protein); A0A482X5Y4 (Uncharacterized protein); A0A482X616 (BESS domain-containing protein); A0A482X638 (MADF domain-containing protein); A0A482X7E1 (MADF domain-containing protein); A0A482X7P3 (Uncharacterized protein); A0A482X822 (MADF domain-containing protein); A0A482X8F6 (HTH CENPB-type domain-containing protein); A0A482X8L6 (Uncharacterized protein); A0A482X8M5 (Uncharacterized protein); A0A482XB56 (RRM domain-containing protein); A0A482XBZ3 (Dimer_Tnp_hAT domain-containing protein); A0A482XCC2 (MADF domain-containing protein); A0A482XDF2 (MADF domain-containing protein); A0A482XDX8 (Uncharacterized protein); A0A482XE13 (MADF domain-containing protein); A0A482XEG5 (HTH CENPB-type domain-containing protein); A0A482XEL0 (BED-type domain-containing protein); A0A482XF13 (BED-type domain-containing protein); A0A482XF84 (Uncharacterized protein); A0A482XJ15 (Uncharacterized protein); A0A482XJH1 (Uncharacterized protein); A0A482XJN1 (HTH psq-type domain-containing protein); A0A482XKD1 (Uncharacterized protein); A0A482XLE9 (Uncharacterized protein); A0A482XMD8 (MADF domain-containing protein); A0A482XMG0 (Uncharacterized protein); A0A482XPC6 (MADF domain-containing protein); A0A482XQY4 (MADF domain-containing protein); A0A482XSC6 (Uncharacterized protein); A0A482XTG8 (Uncharacterized protein); A0A482XUG5 (Uncharacterized protein)
